Organism: endosymbiont of Tevnia jerichonana (vent Tica). Proteins placed by automatic annotation (unreviewed entries).

Member: dTDP-4-dehydrorhamnose reductase (EC 1.1.1.133). Genes: rfbD (TevJSym_bs00130, G2FJM6)
  dTDP-beta-L-rhamnose + NADP(+) = dTDP-4-dehydro-beta-L-rhamnose + NADPH + H(+) [RHEA:21796]

Pathway: LPS O-antigen biosynthesis (bacterial outer membrane biogenesis) in endosymbiont of Tevnia jerichonana (vent Tica).
